3-deoxy-D-manno-octulosonate biosynthesis in Faucicola atlantae

Class: Carbohydrate biosynthesis. Proteins placed by automatic annotation (unreviewed entries).

Sub-pathway: 3-deoxy-D-manno-octulosonate from D-ribulose 5-phosphate
Step 2 of 3: 3-deoxy-8-phosphooctulonate synthase (EC 2.5.1.55). Genes: kdsA (A9306_05570, A0A1B8QI45)
  D-arabinose 5-phosphate + phosphoenolpyruvate + H2O = 3-deoxy-alpha-D-manno-2-octulosonate-8-phosphate + phosphate [RHEA:14053]
